# Chromatin organisation > post-translational histone modification > histone lysine methylation > class-I histone methyltransferase activities > PRC2 histone methylation complex > associated protein factors > histone H3 demethylase (ICU11/CP)

Organism: Micromonas commoda
Source: MapMan bin assignment (PLAZA 5.0)

Genes assigned to this bin (2):
- MCO04G328
- MCO07G328

Identifier: 12.3.3.2.1.2.7
Parent bin: Chromatin organisation > post-translational histone modification > histone lysine methylation > class-I histone methyltransferase activities > PRC2 histone methylation complex > associated protein factors
